A KEGG organism pathway
Organism: Rhodanobacter thiooxydans (Prokaryotes > Bacteria > other Gammaproteobacteria > Rhodanobacter)
Derived from the reference map by orthology, which does not show that the pathway is active here.

Reactions:
  Propenoyl-CoA <=> 3-Hydroxypropionyl-CoA. 3-Hydroxypropionyl-CoA <=> Propenoyl-CoA + H2O (R03045, EC 4.2.1.17). Catalysed by 3-hydroxyacyl-CoA dehydrogenase / enoyl-CoA hydratase / 3-hydroxybutyryl-CoA epimerase: LRK53_12020, LRK53_13665.
  (S)-Methylmalonyl-CoA <=> (R)-Methylmalonyl-CoA. (R)-Methylmalonyl-CoA <=> (S)-Methylmalonyl-CoA (R02765, EC 5.1.99.1). Catalysed by methylmalonyl-CoA/ethylmalonyl-CoA epimerase: LRK53_16360.
  Oxaloacetate + Propanoyl-CoA <=> 2-Methylcitrate. 2-Methylcitrate + CoA <=> Propanoyl-CoA + Oxaloacetate + H2O (R00931, EC 2.3.3.5). Catalysed by 2-methylcitrate synthase: prpC (LRK53_09465).
  2-Methylcitrate => (Z)-But-2-ene-1,2,3-tricarboxylate. 2-Methylcitrate <=> (Z)-But-2-ene-1,2,3-tricarboxylate + H2O (R04424, EC 4.2.1.79). Catalysed by 2-methylcitrate dehydratase: LRK53_09475.
  (2S,3R)-3-Hydroxybutane-1,2,3-tricarboxylate <=> Succinate. (2S,3R)-3-Hydroxybutane-1,2,3-tricarboxylate <=> Pyruvate + Succinate (R00409, EC 4.1.3.30). Catalysed by methylisocitrate lyase: prpB (LRK53_09460).
  Propanoyl-CoA <=> Propionyladenylate. Propionyladenylate + CoA <=> AMP + Propanoyl-CoA (R00926, EC 6.2.1.1, 6.2.1.17). Catalysed by acetyl-CoA synthetase: acs (LRK53_00080); propionyl-CoA synthetase: prpE (LRK53_09440).
  Propionyladenylate <=> Propanoate. ATP + Propanoate <=> Diphosphate + Propionyladenylate (R01354, EC 6.2.1.1, 6.2.1.17). Catalysed by acetyl-CoA synthetase: acs; propionyl-CoA synthetase: prpE.
  Propanoyl phosphate <=> Propanoyl-CoA. Propanoyl-CoA + Orthophosphate <=> Propanoyl phosphate + CoA (R00921, EC 2.3.1.8). Catalysed by phosphate acetyltransferase: LRK53_11580.
  Thiamin diphosphate + 2-Oxobutanoate => 2-(alpha-Hydroxypropyl)thiamine diphosphate. 2-Oxobutanoate + Thiamin diphosphate <=> 2-(alpha-Hydroxypropyl)thiamine diphosphate + CO2 (R10996, EC 1.2.4.4). Catalysed by 2-oxoisovalerate dehydrogenase E1 component subunit alpha: pdhA (LRK53_17285); 2-oxoisovalerate dehydrogenase E1 component subunit beta: LRK53_17290; 2-oxoisovalerate dehydrogenase E1 component: LRK53_07995.
  2-(alpha-Hydroxypropyl)thiamine diphosphate + Enzyme N6-(lipoyl)lysine <=> Enzyme N6-(S-propyldihydrolipoyl)lysine + Thiamin diphosphate (R10997, EC 1.2.4.4). Catalysed by 2-oxoisovalerate dehydrogenase E1 component subunit alpha: pdhA; 2-oxoisovalerate dehydrogenase E1 component subunit beta: LRK53_17290; 2-oxoisovalerate dehydrogenase E1 component: LRK53_07995.
  Enzyme N6-(S-propyldihydrolipoyl)lysine => Enzyme N6-(dihydrolipoyl)lysine + Propanoyl-CoA. Propanoyl-CoA + Enzyme N6-(dihydrolipoyl)lysine <=> CoA + Enzyme N6-(S-propyldihydrolipoyl)lysine (R10998, EC 2.3.1.168). Catalysed by 2-oxoisovalerate dehydrogenase E2 component (dihydrolipoyl transacylase): LRK53_17295.
  Enzyme N6-(dihydrolipoyl)lysine => Enzyme N6-(lipoyl)lysine. Enzyme N6-(dihydrolipoyl)lysine + NAD+ <=> Enzyme N6-(lipoyl)lysine + NADH + H+ (R07618, EC 1.8.1.4). Catalysed by dihydrolipoyl dehydrogenase: lpdA (LRK53_04190), lpdA (LRK53_09150).
  Propanoate <=> Propanoyl phosphate. ATP + Propanoate <=> ADP + Propanoyl phosphate (R01353, EC 2.7.2.1). Catalysed by acetate kinase: LRK53_11585.
  Propenoyl-CoA => Propanoyl-CoA. Propanoyl-CoA + NADP+ <=> Propenoyl-CoA + NADPH + H+ (R00919, EC 1.3.1.-). Catalysed by acrylyl-CoA reductase (NADPH): LRK53_09140.
  beta-Alanine <=> 3-Oxopropanoate. beta-Alanine + 2-Oxoglutarate <=> 3-Oxopropanoate + L-Glutamate (R00908, EC 2.6.1.19). Catalysed by 4-aminobutyrate aminotransferase / (S)-3-amino-2-methylpropionate transaminase / 5-aminovalerate transaminase: LRK53_06930.
  Acetyl-CoA => Malonyl-CoA. ATP + Acetyl-CoA + HCO3- <=> ADP + Orthophosphate + Malonyl-CoA (R00742, EC 6.4.1.2). Catalysed by acetyl-CoA carboxylase, biotin carboxylase subunit: accC (LRK53_01605); acetyl-CoA carboxylase carboxyl transferase subunit alpha: LRK53_06620; acetyl-CoA carboxylase carboxyl transferase subunit beta: accD (LRK53_08360); acetyl-CoA carboxylase biotin carboxyl carrier protein: accB (LRK53_01615).
  Succinate <=> Succinyl-CoA. ATP + Succinate + CoA <=> ADP + Orthophosphate + Succinyl-CoA (R00405, EC 6.2.1.5). Catalysed by succinyl-CoA synthetase alpha subunit: sucD (LRK53_05030); succinyl-CoA synthetase beta subunit: sucC (LRK53_05025).

This pathway is Propanoate metabolism - Rhodanobacter thiooxydans.
KEGG pathway rth00640
Class: Metabolism > Carbohydrate metabolism

Modules complete in this genome:
  Methylcitrate cycle (M00982)
